beta-Lactam resistance - Lentilactobacillus terminaliae
KEGG pathway ltm01501
Organism: Lentilactobacillus terminaliae (Prokaryotes > Bacteria > Bacilli > Lentilactobacillus)
Derived from the reference map by orthology, which does not show that the pathway is active here.
Only part of this genome's gene assignments is listed here.
Class: Human Diseases > Drug resistance: antimicrobial

The beta-lactam antibiotics are the most widely used group of antibiotics, which exert their effect by interfering with the structural crosslinking of peptidoglycans in bacterial cell walls. Over the past decades, a rapid increase in the number of beta-lactam-resistant clinical isolates is observed. Bacterial resistance to beta-lactam antibiotics can be achieved by any of the following strategies: producing inactivating enzymes called beta-lactamases, altering the beta-lactam targets of penicillin-binding proteins (PBPs), reducing transport of beta-lactams into the periplasmic space via changes in porins, and using the mechanisms for exclusion of beta-lactams by way of efflux pumps. Resistance may result from intrinsic properties of organisms, through gene mutations, and through plasmid- and transposon-specified genes.

## Interactions and regulation (reference wiring, genes placed by orthology)
- Key: -> activation, -| inhibition, => induced expression, =| repressed expression, --- binding, -+- dissociation, ..> indirect effect, -/- lost interaction, ... state change.
- beta-Lactam antibiotics -> opp3b/O0236_002170 [oppF] (indirect effect)

## Genes
- O0236_002170: ABC transporter ATP-binding protein [K10823]
- opp3b (O0236_002155): oligopeptide transport system permease protein [K15581]
